RNA biosynthesis > RNA polymerase III-dependent transcription > TFIIIc transcription factor complex > component TFC4/Tau131
Miscanthus sinensis, MapMan bin assignment (PLAZA 5.0)

Identifier: 15.4.4.4
Parent bin: RNA biosynthesis > RNA polymerase III-dependent transcription > TFIIIc transcription factor complex

Genes assigned to this bin (2):
- Misin13G050200
- Misin07G137000
